# Photosynthesis > photophosphorylation > photosystem II > PS-II complex > oxygen-evolving center (OEC) extrinsic components

Organism: Dioscorea dumetorum
Source: MapMan bin assignment (PLAZA 5.0)

Photosynthesis > photophosphorylation > photosystem II > PS-II complex > oxygen-evolving center (OEC) extrinsic components > component OEC33/PsbO (1):
- DDU613G0450

Photosynthesis > photophosphorylation > photosystem II > PS-II complex > oxygen-evolving center (OEC) extrinsic components > component OEC23/PsbP (1):
DDU272G0161

Photosynthesis > photophosphorylation > photosystem II > PS-II complex > oxygen-evolving center (OEC) extrinsic components > component OEC16/PsbQ (2):
DDU152G0025, DDU509G0265

Identifier: 1.1.1.2.2
Parent bin: Photosynthesis > photophosphorylation > photosystem II > PS-II complex
Child terms with annotated genes: Photosynthesis > photophosphorylation > photosystem II > PS-II complex > oxygen-evolving center (OEC) extrinsic components > component OEC33/PsbO (1); Photosynthesis > photophosphorylation > photosystem II > PS-II complex > oxygen-evolving center (OEC) extrinsic components > component OEC23/PsbP (1); Photosynthesis > photophosphorylation > photosystem II > PS-II complex > oxygen-evolving center (OEC) extrinsic components > component OEC16/PsbQ (2)
